A KEGG organism pathway
Organism: Staphylococcus pettenkoferi (Prokaryotes > Bacteria > Bacilli > Staphylococcus)
Genes are placed on KEGG's reference pathway by orthology. The organism may not use every step.

Reaction sequence 1:
1. L-Valine <=> 3-Methyl-2-oxobutanoic acid. L-Valine + 2-Oxoglutarate <=> 3-Methyl-2-oxobutanoic acid + L-Glutamate (R01214, EC 2.6.1.42). Catalysed by branched-chain amino acid aminotransferase: CEP67_09765.
2. 3-Methyl-2-oxobutanoic acid => 2-Dehydropantoate. 5,10-Methylenetetrahydrofolate + 3-Methyl-2-oxobutanoic acid + H2O <=> Tetrahydrofolate + 2-Dehydropantoate (R01226, EC 2.1.2.11). Catalysed by 3-methyl-2-oxobutanoate hydroxymethyltransferase: panB (CEP67_07535).
3. 2-Dehydropantoate <=> (R)-Pantoate. (R)-Pantoate + NADP+ <=> 2-Dehydropantoate + NADPH + H+ (R02472, EC 1.1.1.169). Catalysed by 2-dehydropantoate 2-reductase: CEP67_07145, CEP67_07530.
4. New starting compound: L-Aspartate => beta-Alanine. L-Aspartate <=> beta-Alanine + CO2 (R00489, EC 4.1.1.11). Catalysed by aspartate 1-decarboxylase: CEP67_08955.
5. (R)-Pantoate + beta-Alanine => Pantothenate. ATP + (R)-Pantoate + beta-Alanine <=> AMP + Diphosphate + Pantothenate (R02473, EC 6.3.2.1). Catalysed by pantoate--beta-alanine ligase: CEP67_07540.

Reaction sequence 2:
1. Pantothenate => D-4'-Phosphopantothenate. ATP + Pantothenate <=> ADP + D-4'-Phosphopantothenate (R03018, EC 2.7.1.33). Catalysed by type II pantothenate kinase: CEP67_04670.
2. D-4'-Phosphopantothenate => (R)-4'-Phosphopantothenoyl-L-cysteine. CTP + D-4'-Phosphopantothenate + L-Cysteine <=> CMP + Diphosphate + (R)-4'-Phosphopantothenoyl-L-cysteine (R04231, EC 6.3.2.5). Catalysed by phosphopantothenoylcysteine decarboxylase / phosphopantothenate---cysteine ligase: coaBC (CEP67_00740).
3. (R)-4'-Phosphopantothenoyl-L-cysteine => Pantetheine 4'-phosphate. (R)-4'-Phosphopantothenoyl-L-cysteine <=> Pantetheine 4'-phosphate + CO2 (R03269, EC 4.1.1.36). Catalysed by phosphopantothenoylcysteine decarboxylase / phosphopantothenate---cysteine ligase: coaBC.
4. Pantetheine 4'-phosphate <=> Dephospho-CoA. ATP + Pantetheine 4'-phosphate <=> Diphosphate + Dephospho-CoA (R03035, EC 2.7.7.3). Catalysed by pantetheine-phosphate adenylyltransferase: CEP67_00460.
5. Dephospho-CoA => CoA. ATP + Dephospho-CoA <=> ADP + CoA (R00130, EC 2.7.1.24). Catalysed by dephospho-CoA kinase: CEP67_02905.

Further reactions:
* 3-Aminopropanal => beta-Alanine. 3-Aminopropanal + NAD+ + H2O <=> beta-Alanine + NADH + H+ (R00904, EC 1.2.1.3). Catalysed by aldehyde dehydrogenase (NAD+): CEP67_04635, CEP67_11725.
* CoA + Apo-[acyl-carrier protein] => Acyl-carrier protein + Adenosine 3',5'-bisphosphate. CoA + Apo-[acyl-carrier protein] <=> Adenosine 3',5'-bisphosphate + Acyl-carrier protein (R01625, EC 2.7.8.7). Catalysed by holo-[acyl-carrier protein] synthase: CEP67_04370.
* Pyruvate => (S)-2-Acetolactate. (S)-2-Acetolactate + CO2 <=> 2 Pyruvate (R00226, EC 2.2.1.6). Catalysed by acetolactate synthase I/II/III large subunit: ilvB (CEP67_04260); acetolactate synthase I/III small subunit: ilvN (CEP67_04265).
* (S)-2-Acetolactate => (R)-2,3-Dihydroxy-3-methylbutanoate. (R)-2,3-Dihydroxy-3-methylbutanoate + NADP+ <=> (S)-2-Acetolactate + NADPH + H+ (R04439, EC 1.1.1.86). Catalysed by ketol-acid reductoisomerase: CEP67_04270.
* (R)-2,3-Dihydroxy-3-methylbutanoate => 3-Methyl-2-oxobutanoic acid. (R)-2,3-Dihydroxy-3-methylbutanoate <=> 3-Methyl-2-oxobutanoic acid + H2O (R04441, EC 4.2.1.9). Catalysed by dihydroxy-acid dehydratase: ilvD (CEP67_04255), ilvD (CEP67_07960).
* Pantetheine => Pantetheine 4'-phosphate. ATP + Pantetheine <=> ADP + Pantetheine 4'-phosphate (R02971, EC 2.7.1.33). Catalysed by type II pantothenate kinase: CEP67_04670.
* N-((R)-Pantothenoyl)-L-cysteine => (R)-4'-Phosphopantothenoyl-L-cysteine. ATP + N-((R)-Pantothenoyl)-L-cysteine <=> ADP + (R)-4'-Phosphopantothenoyl-L-cysteine (R04391, EC 2.7.1.33). Catalysed by type II pantothenate kinase: CEP67_04670.

Name of this pathway: Pantothenate and CoA biosynthesis - Staphylococcus pettenkoferi
KEGG pathway spet00770
Class: Metabolism > Metabolism of cofactors and vitamins

Modules complete in this genome:
* Valine/isoleucine biosynthesis, pyruvate => valine / 2-oxobutanoate => isoleucine (M00019)
* Pantothenate biosynthesis, valine/L-aspartate => pantothenate (M00119)
* Coenzyme A biosynthesis, pantothenate => CoA (M00120)
